MapMan bin: Photosynthesis > photophosphorylation > Cytb6/f to PS-I electron carriers
Species: Daucus carota
Database: MapMan bin assignment (PLAZA 5.0)
Identifier: 1.1.3
Parent bin: Photosynthesis > photophosphorylation
Child terms with annotated genes: Photosynthesis > photophosphorylation > Cytb6/f to PS-I electron carriers > plastocyanin copper-protein (PetE) (1); Photosynthesis > photophosphorylation > Cytb6/f to PS-I electron carriers > cytochrome hemoprotein (Cytc6a) (1)

Photosynthesis > photophosphorylation > Cytb6/f to PS-I electron carriers > plastocyanin copper-protein (PetE) (1):
- DCAR_013894

Photosynthesis > photophosphorylation > Cytb6/f to PS-I electron carriers > cytochrome hemoprotein (Cytc6a) (1):
- DCAR_004326
